FAD biosynthesis in Oryza brachyantha

Class: Cofactor biosynthesis. Proteins placed by automatic annotation (unreviewed entries).

Other members. Genes: OB03G44570 (J3LTT1)
